GATA20 targets
Arabidopsis thaliana, PlantRegMap

Transcription factor gene: AT2G18380

Targets with a motif in open or footprinted chromatin (276):
ABA2, ACD32.1, ADT6, AGP10, AGP17, ALDH6B2, ARFA1E, ARPC4, ARV2, ASHH4, AT1G02816, AT1G05720, AT1G07660, AT1G09150, AT1G09470, AT1G09480, AT1G10865, AT1G14650, AT1G15045, AT1G16740, AT1G18340, AT1G19170, AT1G20967, AT1G21200, AT1G21950,
AT1G23770, AT1G25260, AT1G25400, AT1G26620, AT1G27530, AT1G28281, AT1G29250, AT1G42960, AT1G44790, AT1G50510, AT1G55625, AT1G56345, AT1G56350, AT1G57540, AT1G61170, AT1G61850, AT1G63640, AT1G65000, AT1G65200, AT1G65510, AT1G65820, AT1G65950, AT1G67460, AT1G67470, AT1G69510,
AT1G71110, AT1G73770, AT1G74205, AT1G76185, AT1G78750, AT1G78840, AT1G78895, AT1G79190, AT1G79640, AT1G80400, AT2G02410, AT2G04360, AT2G04800, AT2G05518, AT2G06000, AT2G15560, AT2G16510, AT2G17140, AT2G17150, AT2G19180, AT2G19680, AT2G20060, AT2G20835, AT2G22482, AT2G23070,
AT2G23360, AT2G27130, AT2G29620, AT2G33220, AT2G41780, AT2G42750, AT2G47790, AT3G03990, AT3G05250, AT3G06868, AT3G07030, AT3G08750, AT3G08960, AT3G08990, AT3G09360, AT3G10860, AT3G11100, AT3G13350, AT3G14075, AT3G14960, AT3G15350, AT3G15710, AT3G18815, AT3G25160, AT3G26340,
AT3G26630, AT3G27180, AT3G32930, AT3G46020, AT3G46430, AT3G54363, AT3G54366, AT3G57340, AT3G58430, AT3G61180, AT3G62280, AT3G62450, AT3G62790, AT3G66652, AT4G11845, AT4G12090, AT4G12240, AT4G14840, AT4G15390, AT4G19190, AT4G20006, AT4G24025, AT4G24026, AT4G28480, AT4G28840,
AT4G31180, AT4G31340, AT4G31420, AT4G31430, AT4G32620, AT4G33920, AT5G01420, AT5G04390, AT5G05250, AT5G06520, AT5G12930, AT5G15880, AT5G16300, AT5G17070, AT5G18525, AT5G18540, AT5G22310, AT5G25070, AT5G25080, AT5G37410, AT5G44585, AT5G51440, AT5G52890, AT5G52980, AT5G52990,
AT5G53340, AT5G54062, AT5G55640, AT5G59240, AT5G59250, AT5G59740, AT5G60050, AT5G62340, AT5G62400, AT5G64401, AT5G65015, ATG18G, ATGRIP, AtRZ-1b, ATSYTF, BAP2, BET10, BIP2, BSH, BTI2, CASP, CCMH, CCP1, CKA3, CLC-F,
COL4, CSY2, CW7, CYCD3;2, CYP706A1, CYP81D11, DEG7, DET1, DMP1, DPD1, DPE1, DRT112, DSI-1VOC, ECT7, EMB2261, FCLY, FLS2, FUT6, GAT1_2.1, GDPD5, GLY2, GONST4, GRF11, GSA2, GSTZ1,
HFR1, HIT1, HSP60-2, KTI1, KUP7, LETM1, LOI1, LPA66, LSM1B, LSM3A, LSM8, LWD2, MAN7, MC4, MED19A, MEE15, MEF19, MIR866, MNS2, MOS11, MYC4, NF-YB10, NF-YB2, PAS1, PBG1,
PDE149, PDH-E1 ALPHA, PDR2, PDS3, PEX7, PLDALPHA1, PP2-A13, PP2A-2, PP2C74, PRMT1A, PSP, RAT5, RD22, RGP2, RGP5, RHF1A, RIBA3, RID3, RLP26, ROPGEF4, RPN1B, RPS19, RUG2, SAB, SAF1,
SARD1, SEU, SLAH2, SPR1, SPX1, SR30, STR16, STV1, SUT2, SUVH2, TED7, TGH, THX, TIM17-1, TMN1, TOP3A, TPLATE, TPR5, TSPO, UBQ1, UF3GT, UMAMIT37, UP6, VHA-A1, VPS28-2,
WRKY75
